One subsystem of Pantoea_conspicua (RamanLab/Metabolic-Modelling-of-the-ISS-Microbiome), a genome-scale metabolic model of Pantoea conspicua: 12 reactions and 10 genes.
The model file names no subsystems; reactions are grouped by the subsystem or pathway that their identifiers have in BiGG, VMH, KEGG or MetaCyc, so a group may be only a fragment of its pathway.

1. pyridoxine 5'-phosphate synthase, EC 2.6.99.2
   1-deoxy-D-xylulose5-phosphate + 3-Amino-2-oxopropyl phosphate -> 2 H2O + Phosphate + H+ + Pyridoxine phosphate  (cytosol)
   Genes: HA41_RS04525
   Rhea 15268, 15266; KEGG R05838; MetaNetX MNXR109875

2. ATP:pyridoxine 5'-phosphotransferase, EC 2.7.1.-, 2.7.1.35
   ATP + Pyridoxol <-> ADP + H+ + Pyridoxine phosphate  (cytosol)
   Genes: HA41_RS17915
   Rhea 25111, 25109; KEGG R01909; MetaNetX MNXR103362

3. Pyridoxine 5-phosphate:oxygen oxidoreductase (deaminating), EC 1.4.3.5
   O2 + Pyridoxine phosphate -> Pyridoxal phosphate + H2O2  (cytosol)
   Genes: HA41_RS15360 and HA41_RS17925
   Rhea 15152, 15150; KEGG R00278; MetaNetX MNXR102438

4. ATP:pyridoxal 5'-phosphotransferase, EC 2.7.1.35
   ATP + Pyridoxal <-> ADP + Pyridoxal phosphate + H+  (cytosol)
   Genes: HA41_RS17915
   Rhea 10225, 10227; KEGG R00174; MetaNetX MNXR103361

5. D-erythrose 4-phosphate:NAD+ oxidoreductase, EC 1.2.1.72
   H2O + NAD + D-Erythrose4-phosphate -> NADH + 2 H+ + 4-Phosphoerythronate  (cytosol)
   Genes: HA41_RS09175 or HA41_RS10125
   Rhea 12059, 12057; KEGG R01825; MetaNetX MNXR97842

6. 4-phospho-D-erythronate:NAD+ 2-oxidoreductase, EC 1.1.1.290
   NAD + 4-Phosphoerythronate <-> NADH + H+ + 2-Oxo-3-hydroxy-4-phosphobutanoate  (cytosol)
   Genes: HA41_RS04320
   Rhea 18832, 18830; KEGG R04210; MetaNetX MNXR102495

7. O-Phospho-4-hydroxy-L-threonine:2-oxoglutarate aminotransferase, EC 2.6.1.52
   2-Oxoglutarate + 4-(Phosphonooxy)-threonine <-> L-Glutamate + 2-Oxo-3-hydroxy-4-phosphobutanoate  (cytosol)
   Genes: HA41_RS06845
   Rhea 16576; KEGG R05085; MetaNetX MNXR102169

8. NAD-dependent threonine 4-phosphate dehydrogenase, EC 1.1.1.262
   NAD + 4-(Phosphonooxy)-threonine <-> NADH + H+ + 2-Amino-3-oxo-4-phosphonooxybutyrate  (cytosol)
   Genes: HA41_RS01315
   Rhea 14456; KEGG R05681; MetaNetX MNXR109761

9. O-Phospho-4-hydroxy-L-threonine phospho-lyase (adding water), EC 4.2.3.1
   H2O + 4-(Phosphonooxy)-threonine -> Phosphate + 4-Hydroxy-L-threonine  (cytosol)
   Genes: HA41_RS01165
   Rhea 30662; KEGG R05086; MetaNetX MNXR95024

10. ATP:pyridoxal 5'-phosphotransferase, EC 2.7.1.35
   ATP + PM <-> ADP + H+ + Pyridoxamine phosphate  (cytosol)
   Genes: HA41_RS17915
   Rhea 25105, 25107; KEGG R02493; MetaNetX MNXR103357

11. Pyridoxamine-5'-phosphate:oxygen oxidoreductase (deaminating), EC 1.4.3.5
   H2O + O2 + Pyridoxamine phosphate -> NH3 + Pyridoxal phosphate + H2O2  (cytosol)
   Genes: HA41_RS15360 and HA41_RS17925
   Rhea 15820, 15818; KEGG R00277; MetaNetX MNXR103355

12. Pyridoxal 5-phosphate synthase
   Glyceraldehyde3-phosphate + D-Ribulose5-phosphate + L-Glutamine -> Phosphate + L-Glutamate + 3 H2O + Pyridoxal phosphate + H+  (cytosol)
   KEGG R07456; MetaNetX MNXR103369

Genes: HA41_RS04525, HA41_RS09175, HA41_RS10125, HA41_RS15360, HA41_RS17925, HA41_RS01315, HA41_RS04320, HA41_RS17915, HA41_RS01165, HA41_RS06845

Subsystem: Vitamin B6 metabolism